A KEGG organism pathway
Organism: Palleronia sp. LCG004 (Prokaryotes > Bacteria > Alphaproteobacteria > Palleronia)
Projected from a reference pathway through KEGG orthologs, so not all of it need apply to this organism.

## Reaction sequence 1 (genes listed for only part of it)
(1) 5-Phospho-alpha-D-ribose 1-diphosphate <=> 1-(5-Phospho-D-ribosyl)-ATP. 1-(5-Phospho-D-ribosyl)-ATP + Diphosphate <=> ATP + 5-Phospho-alpha-D-ribose 1-diphosphate (R01071, EC 2.4.2.17). Catalysed by ATP phosphoribosyltransferase: hisG (RVY76_10685).
(2) 1-(5-Phospho-D-ribosyl)-ATP => Phosphoribosyl-AMP. 1-(5-Phospho-D-ribosyl)-ATP + H2O <=> Phosphoribosyl-AMP + Diphosphate (R04035, EC 3.6.1.31). Catalysed by phosphoribosyl-ATP pyrophosphohydrolase: RVY76_05690.
(3) Phosphoribosyl-AMP => 5-(5-Phospho-D-ribosylaminoformimino)-1-(5-phosphoribosyl)-imidazole-4-carboxamide. Phosphoribosyl-AMP + H2O <=> 5-(5-Phospho-D-ribosylaminoformimino)-1-(5-phosphoribosyl)-imidazole-4-carboxamide (R04037, EC 3.5.4.19). Catalysed by phosphoribosyl-AMP cyclohydrolase: hisI (RVY76_03150).
(4) 5-(5-Phospho-D-ribosylaminoformimino)-1-(5-phosphoribosyl)-imidazole-4-carboxamide <=> N-(5'-Phospho-D-1'-ribulosylformimino)-5-amino-1-(5''-phospho-D-ribosyl)-4-imidazolecarboxamide (R04640, EC 5.3.1.16). Catalysed by phosphoribosylformimino-5-aminoimidazole carboxamide ribotide isomerase: hisA (RVY76_05675).
(5) N-(5'-Phospho-D-1'-ribulosylformimino)-5-amino-1-(5''-phospho-D-ribosyl)-4-imidazolecarboxamide => D-erythro-1-(Imidazol-4-yl)glycerol 3-phosphate. N-(5'-Phospho-D-1'-ribulosylformimino)-5-amino-1-(5''-phospho-D-ribosyl)-4-imidazolecarboxamide + L-Glutamine <=> D-erythro-1-(Imidazol-4-yl)glycerol 3-phosphate + 1-(5'-Phosphoribosyl)-5-amino-4-imidazolecarboxamide + L-Glutamate (R04558, EC 4.3.2.10). Catalysed by imidazole glycerol-phosphate synthase subunit HisF: hisF (RVY76_05685); imidazole glycerol-phosphate synthase subunit HisH: hisH (RVY76_05660).
(6) D-erythro-1-(Imidazol-4-yl)glycerol 3-phosphate => 3-(Imidazol-4-yl)-2-oxopropyl phosphate. D-erythro-1-(Imidazol-4-yl)glycerol 3-phosphate <=> 3-(Imidazol-4-yl)-2-oxopropyl phosphate + H2O (R03457, EC 4.2.1.19). Catalysed by imidazoleglycerol-phosphate dehydratase: hisB (RVY76_05655).
(7) 3-(Imidazol-4-yl)-2-oxopropyl phosphate <=> L-Histidinol phosphate. L-Histidinol phosphate + 2-Oxoglutarate <=> 3-(Imidazol-4-yl)-2-oxopropyl phosphate + L-Glutamate (R03243, EC 2.6.1.9). Catalysed by histidinol-phosphate aminotransferase: hisC (RVY76_01350), RVY76_08755.
(8) L-Histidinol phosphate => L-Histidinol. Reaction R03013. No gene is listed for this step.
(9) L-Histidinol => L-Histidinal. L-Histidinol + NAD+ <=> L-Histidinal + NADH + H+ (R03012, EC 1.1.1.23). Catalysed by histidinol dehydrogenase: hisD (RVY76_03350).
(10) L-Histidinal => L-Histidine. L-Histidinal + H2O + NAD+ <=> L-Histidine + NADH + H+ (R01163, EC 1.1.1.23). Catalysed by histidinol dehydrogenase: hisD.

## Further reactions
L-Glutamate + L-Cysteine => gamma-L-Glutamyl-L-cysteine. ATP + L-Glutamate + L-Cysteine <=> ADP + Orthophosphate + gamma-L-Glutamyl-L-cysteine (R00894, EC 6.3.2.2). Catalysed by glutamate---cysteine ligase: RVY76_13665.
Imidazole-4-acetaldehyde => Imidazole-4-acetate. Imidazole-4-acetaldehyde + NAD+ + H2O <=> Imidazole-4-acetate + NADH + H+ (R04065, EC 1.2.1.3). Catalysed by aldehyde dehydrogenase (NAD+): RVY76_09950, RVY76_15920, RVY76_16355, RVY76_16385.

The pathway described above: Histidine metabolism - Palleronia sp. LCG004
KEGG pathway plcg00340
Class: Metabolism > Amino acid metabolism
